A KEGG organism pathway
Organism: Thermococcus guaymasensis (Prokaryotes > Archaea > Methanobacteriota > Thermococcus)
Derived from the reference map by orthology, which does not show that the pathway is active here.

Genes:
  tfb (X802_06325): transcription initiation factor IIB [K03124]
  tfb (X802_09670): transcription initiation factor IIB [K03124]
  X802_06180: TATA-box-binding protein [K03120]
  X802_09985: TATA-box-binding protein [K03120]
  X802_03525: transcription factor [K03136]
  X802_07825: DNA repair helicase [K10844; EC 5.6.2.3]

Name of this pathway: Basal transcription factors - Thermococcus guaymasensis
KEGG pathway tgy03022
Class: Genetic Information Processing > Transcription
